DUMP biosynthesis in Alcanivorax sediminis

Class: Pyrimidine metabolism. Proteins placed by automatic annotation (unreviewed entries).

Sub-pathway: dUMP from dCTP (dUTP route)
Step 1 of 2: dCTP deaminase (EC 3.5.4.13). Genes: dcd (GFN93_10470, A0A6N7LX50)
  dCTP + H2O + H(+) = dUTP + NH4(+) [RHEA:22680]
Step 2 of 2: dUTP diphosphatase (EC 3.6.1.23). Genes: dut (GFN93_03910, A0A6N7LW81)
  dUTP + H2O = dUMP + diphosphate + H(+) [RHEA:10248]
